Cationic antimicrobial peptide (CAMP) resistance - Ochrobactrum quorumnocens
KEGG pathway och01503
Organism: Ochrobactrum quorumnocens (Prokaryotes > Bacteria > Alphaproteobacteria > Ochrobactrum)
Derived from the reference map by orthology, which does not show that the pathway is active here.
Class: Human Diseases > Drug resistance: antimicrobial

## Interactions and regulation (reference wiring, genes placed by orthology)
  Key: -> activation, -| inhibition, => induced expression, =| repressed expression, --- binding, -+- dissociation, ..> indirect effect, -/- lost interaction, ... state change.
  bepD/CES85_1212 [acrA]/CES85_5635 [acrA] --- bepE/CES85_1211 [acrB]/CES85_5636 [acrB]
  the complex of bepD/CES85_1212 [acrA]/CES85_5635 [acrA] + bepE/CES85_1211 [acrB]/CES85_5636 [acrB] --- bepC
  lpxA -> KDO2-lipid A

## Genes
  CES85_3748: transcriptional regulatory, C terminal family protein [K07660]
  CES85_3762: transcriptional regulatory, C terminal family protein [K07660]
  CES85_4928: hypothetical protein [K03760; EC 2.7.8.43]
  amiB (CES85_0986): N-acetylmuramoyl-l-alanine amidase [K01448; EC 3.5.1.28]
  CES85_1530: peptidase Do family protein [K04771; EC 3.4.21.107]
  dop (CES85_0647): serine protease DO-like protease [K04771; EC 3.4.21.107]
  bepD (CES85_0319): efflux pump periplasmic linker BepD [K03585]
  CES85_1212: efflux transporter, RND family, MFP subunit [K03585]
  CES85_5635: efflux transporter, RND family, MFP subunit [K03585]
  bepE (CES85_0320): efflux pump membrane transporter BepE [K18138]
  CES85_1211: acrB/AcrD/AcrF family protein [K18138]
  CES85_5636: RND transporter, hydrophobe/amphiphile efflux-1 family protein [K18138]
  bepC (CES85_1011): outer membrane efflux protein BepC [K12340]
  lpxA (CES85_1289): acyl-[acyl-carrier-protein]-UDP-N-acetylglucosamine O-acyltransferase [K00677; EC 2.3.1.129]
  CES85_3956: hypothetical protein [K14205; EC 2.3.2.3]
